Cellulose degradation in Eutypa lata UCREL1

Class: Glycan metabolism. Proteins placed by automatic annotation (unreviewed entries).

Other members. Genes: UCREL1_9517 (M7SHC6), UCREL1_5147 (M7SN61), UCREL1_5621 (M7SSZ3), UCREL1_5331 (M7ST61), UCREL1_4380 (M7SWG3), UCREL1_3548 (M7SYM3), UCREL1_2432 (M7T1V8), UCREL1_7768 (M7T629), UCREL1_4482 (M7TF06), UCREL1_3818 (M7TGT8)
